L-histidine degradation into L-glutamate in Alligator sinensis

Class: Amino-acid degradation. Proteins placed by automatic annotation (unreviewed entries).

Sub-pathway: N-formimidoyl-L-glutamate from L-histidine
Step 1 of 3: histidine ammonia-lyase (EC 4.3.1.3). Genes: LOC102384305 (A0A1U7RZ54)
  L-histidine = trans-urocanate + NH4(+) [RHEA:21232]
Step 2 of 3: urocanate hydratase (EC 4.2.1.49). Genes: UROC1 (A0A1U7RGY6)
  4-imidazolone-5-propanoate = trans-urocanate + H2O [RHEA:13101]
Step 3 of 3: imidazolonepropionase (EC 3.5.2.7). Genes: AMDHD1 (A0A1U8DD99)
  4-imidazolone-5-propanoate + H2O = N-formimidoyl-L-glutamate [RHEA:23660]

Not placed at a step:
Other members. Genes: FTCD (A0A1U7REA7), UROC1 (A0A3Q0G2J9)
